Naphthalene degradation in Erwinia pyrifoliae (strain DSM 12163 / CIP 106111 / Ep16/96)
Subsystem of Path2Models BMID000000142524, a genome-scale metabolic model of Erwinia pyrifoliae (strain DSM 12163 / CIP 106111 / Ep16/96). It holds 2 reactions and 2 genes.
The model assigns no subsystems; reactions are grouped by the KEGG pathway of their KEGG reaction, so a group may be only a fragment of its pathway. Arrows are two-way because the pipeline did not curate directions.

reaction | equation | compartment | EC | gene rule | PMID
1-hydroxymethylnaphthalene:NAD+ oxidoreductase | H(+) + NADH(2-) + 1-naphthaldehyde <=> (1-naphthyl)methanol + NAD(+) | intracellular | 1.1.1.1 | EPYR_01434 or EPYR_02767 | -
(2-naphthyl)methanol:NAD+ oxidoreductase | H(+) + NADH(2-) + 2-naphthaldehyde <=> (2-naphthyl)methanol + NAD(+) | intracellular | 1.1.1.1, 1.1.1.90 | EPYR_01434 or EPYR_02767 | -

Genes: EPYR_01434, EPYR_02767